Threonine degradation

Organism: Triticum aestivum
Source: Plant Reactome R-TAE-1119271; GO: L-threonine catabolic process (GO:0006567)

Inferred computationally, by protein orthology, from the curated rice pathway; names of forms and residue numbers follow that pathway's proteins.

Part of: Amino acid catabolism

Steps (the source gives no order):

(1) Methylglyoxal formation from amino acetone
Reaction: aminoacetone [cytosol] + H2O + O2 [cytosol] => NH3 [cytosol] + H2O2 [cytosol] + MGXL [cytosol]
Catalyst: Homologues of Amine oxidase [cytosol], primary methylamine oxidase activity (EC 1.4.3.21)
Where:
  MGXL = methylglyoxal
  Homologues of Amine oxidase = any of TraesCS4A02G020900, LOC123093281, LOC123098548

(2) Threonine to glycine formation
Reaction: L-Thr => Gly + CH3CHO
Location: cytosol
Catalyst: Homologues of Threonine aldolase, L-allo-threonine aldolase activity (EC 4.1.2.49)
Where:
  L-Thr = L-threonine zwitterion
  Gly = glycine zwitterion
  CH3CHO = acetaldehyde
  Homologues of Threonine aldolase = any of LOC123105991, LOC123046120, LOC123105984, LOC123190141, LOC123049791, LOC123108417, LOC123189889, LOC123041826, TraesCS4D02G347900, LOC123089572, LOC123054000, LOC123099040, LOC123093808

Genes (16): LOC123041826, LOC123046120, LOC123049791, LOC123054000, LOC123089572, LOC123093281, LOC123093808, LOC123098548, LOC123099040, LOC123105984, LOC123105991, LOC123108417, LOC123189889, LOC123190141, TraesCS4A02G020900, TraesCS4D02G347900